Pathway: Glycosylphosphatidylinositol (GPI)-anchor biosynthesis - Penaeus japonicus (kuruma prawn)
KEGG pathway pja00563
Organism: Penaeus japonicus (kuruma prawn) (Eukaryotes > Animals > other Arthropods > Crustaceans)
Genes are placed on KEGG's reference pathway by orthology. The organism may not use every step.
Class: Metabolism > Glycan biosynthesis and metabolism

GPI-anchor remodeling (module M00983, complete in this genome):
1) C22970 => C22971. C22970 + H2O <=> C22971 + Hexadecanoic acid (R13398, EC 3.-.-.-). Catalysed by GPI inositol-deacylase: PGAP1 (122257536).
2) C22971 => C22963. C22971 + H2O <=> C22963 + Ethanolamine phosphate (R13399, EC 3.1.-.-). Catalysed by ethanolamine phosphate phosphodiesterase: PGAP5 (122263642).
3) C22963 => C22964. C22963 + H2O <=> C22964 + Unsaturated fatty acid (R13394, EC 3.1.1.-). Catalysed by post-GPI attachment to proteins factor 3: PGAP3 (122254677).
4) C22964 => C22965. Reaction R13396. No gene is listed for this step.

GPI-anchor biosynthesis, core oligosaccharide (module M00065, partly present):
1) 1-Phosphatidyl-D-myo-inositol => (GlcNAc)1 (Ino-P)1. UDP-N-acetyl-D-glucosamine + 1-Phosphatidyl-D-myo-inositol <=> UDP + G00143 (R05916, EC 2.4.1.198). Catalysed by phosphatidylinositol N-acetylglucosaminyltransferase subunit A: PIG-A (122263941); phosphatidylinositol N-acetylglucosaminyltransferase subunit H: 122266618; phosphatidylinositol N-acetylglucosaminyltransferase subunit C: PIG-C (122254947); phosphatidylinositol N-acetylglucosaminyltransferase subunit Q: PIG-Q (122266501); phosphatidylinositol N-acetylglucosaminyltransferase subunit P: 122257071.
2) (GlcNAc)1 (Ino-P)1 => (GlcN)1 (Ino-P)1. G00143 + H2O <=> G00144 + Acetate (R05917, EC 3.5.1.89). Catalysed by N-acetylglucosaminylphosphatidylinositol deacetylase: PIG-L (122251977).
3) (GlcN)1 (Ino-P)1 => (GlcN)1 (Ino(acyl)-P)1. G00144 + Palmitoyl-CoA <=> G00145 + CoA (R05918, EC 2.3.-.-). Catalysed by glucosaminylphosphatidylinositol acyltransferase: 122253605.
4) (GlcN)1 (Ino(acyl)-P)1 => (GlcN)1 (Ino(acyl)-P)1 (Man)1. Dolichyl phosphate D-mannose + G00145 <=> Dolichyl phosphate + G00146 (R05919, EC 2.4.1.-). Catalysed by GPI mannosyltransferase 1 subunit M: PIG-M (122252750); GPI mannosyltransferase 1 subunit X: 122261998.
5) (GlcN)1 (Ino(acyl)-P)1 (Man)1 <=> (GlcN)1 (Ino(acyl)-P)1 (Man)2. G00146 + Dolichyl phosphate D-mannose <=> G13128 + Dolichyl phosphate (R12350, EC 2.4.1.-). Catalysed by GPI mannosyltransferase 2: PIG-V (122257429).
6) (GlcN)1 (Ino(acyl)-P)1 (Man)2 <=> (GlcN)1 (Ino(acyl)-P)1 (Man)2 (EtN)1 (P)1. G13128 + Phosphatidylethanolamine <=> G00148 + 1,2-Diacyl-sn-glycerol (R12351, EC 2.7.-.-). Catalysed by GPI ethanolamine phosphate transferase 1: PIG-N (122242082).
7) (GlcN)1 (Ino(acyl)-P)1 (Man)2 (EtN)1 (P)1 => (GlcN)1 (Ino(acyl)-P)1 (Man)3 (EtN)1 (P)1. Dolichyl phosphate D-mannose + G00148 <=> Dolichyl phosphate + G00149 (R05922, EC 2.4.1.-). Catalysed by GPI mannosyltransferase 3: PIG-B (122243610).
8) (GlcN)1 (Ino(acyl)-P)1 (Man)3 (EtN)1 (P)1 => (GlcN)1 (Ino(acyl)-P)1 (Man)3 (EtN)2 (P)2. Phosphatidylethanolamine + G00149 <=> 1,2-Diacyl-sn-glycerol + G13044 (R08107, EC 2.7.-.-). Catalysed by GPI ethanolamine phosphate transferase 2/3 subunit F: PIG-F (122250428); GPI ethanolamine phosphate transferase 3 subunit O: PIG-O (122262569).
9) (GlcN)1 (Ino(acyl)-P)1 (Man)3 (EtN)2 (P)2 => (GlcN)1 (Ino(acyl)-P)1 (Man)3 (EtN)3 (P)3. Phosphatidylethanolamine + G13044 <=> 1,2-Diacyl-sn-glycerol + G13152 (R12702, EC 2.7.-.-). Catalysed by GPI ethanolamine phosphate transferase 2/3 subunit F: PIG-F; ethanolamine phosphate transferase 2 subunit G: 122266817.

Further reactions:
- Dolichyl phosphate D-mannose + (GlcN)1 (Ino(acyl)-P)1 (Man)3 (EtN)1 (P)1 => (GlcN)1 (Ino(acyl)-P)1 (Man)4 (EtN)1 (P)1. Dolichyl phosphate D-mannose + G00149 <=> Dolichyl phosphate + G00140 (R07129, EC 2.4.1.-). Catalysed by GPI mannosyltransferase 4: PIG-Z (122259877).
- (GlcN)1 (Ino(acyl)-P)1 (Man)4 (EtN)1 (P)1 + Phosphatidylethanolamine => (GlcN)1 (Ino(acyl)-P)1 (Man)4 (EtN)2 (P)2. Phosphatidylethanolamine + G00140 <=> 1,2-Diacyl-sn-glycerol + G00141 (R05923, EC 2.7.-.-). Catalysed by GPI ethanolamine phosphate transferase 2/3 subunit F: PIG-F; GPI ethanolamine phosphate transferase 3 subunit O: PIG-O.
- (GlcN)1 (Ino(acyl)-P)1 (Man)4 (EtN)2 (P)2 + Phosphatidylethanolamine => (GlcN)1 (Ino(acyl)-P)1 (Man)4 (EtN)3 (P)3. Phosphatidylethanolamine + G00141 <=> 1,2-Diacyl-sn-glycerol + G00151 (R05924, EC 2.7.-.-). Catalysed by GPI ethanolamine phosphate transferase 2/3 subunit F: PIG-F; ethanolamine phosphate transferase 2 subunit G: 122266817.
- C22972 => Hexadecanoic acid + C22966. C22972 + H2O <=> C22966 + Hexadecanoic acid (R12687, EC 3.-.-.-). Catalysed by GPI inositol-deacylase: PGAP1.
- C22966 => C22967. C22966 + H2O <=> C22967 + Unsaturated fatty acid (R13395, EC 3.1.1.-). Catalysed by post-GPI attachment to proteins factor 3: PGAP3.

Other genes on the map:
- GAA1 (122246696): GPI-anchor transamidase subunit GAA1 [K05289]
- LOC122247179 (122247179): GPI-anchor transamidase subunit K [K05290]
- 122245224: GPI transamidase component PIG-S-like [K05291]
- PIG-T (122258745): GPI-anchor transamidase subunit T [K05292]
- PIG-U (122242991): GPI-anchor transamidase subunit U [K05293]

Modules complete in this genome:
- GPI-anchor remodeling (M00983)
